Organism: Tepidicaulis marinus. Proteins placed by automatic annotation (unreviewed entries).

Sub-pathway: phosphatidylglycerol from CDP-diacylglycerol
Step 2 of 2: phosphatidylglycerophosphatase (EC 3.1.3.27). Genes: M2A_0986 (A0A081B8W9)
  a 1,2-diacyl-sn-glycero-3-phospho-(1'-sn-glycero-3'-phosphate) + H2O = a 1,2-diacyl-sn-glycero-3-phospho-(1'-sn-glycerol) + phosphate [RHEA:33751]

Pathway: phosphatidylglycerol biosynthesis (phospholipid metabolism) in Tepidicaulis marinus.
